Organism: Paracandidimonas soli. Proteins placed by automatic annotation (unreviewed entries).

Sub-pathway: 5-aminolevulinate from L-glutamyl-tRNA(Glu)
Step 1 of 2: glutamyl-tRNA reductase (EC 1.2.1.70). Genes: hemA (EV686_103123, A0A4R3VAE6)
  (S)-4-amino-5-oxopentanoate + tRNA(Glu) + NADP(+) = L-glutamyl-tRNA(Glu) + NADPH + H(+) [RHEA:12344]
Step 2 of 2: glutamate-1-semialdehyde 2,1-aminomutase (EC 5.4.3.8). Genes: hemL (EV686_101663, A0A4R3VHK4)
  (S)-4-amino-5-oxopentanoate = 5-aminolevulinate [RHEA:14265]

Sub-pathway: coproporphyrinogen-III from 5-aminolevulinate
Step 1 of 4: porphobilinogen synthase (EC 4.2.1.24). Genes: EV686_101178 (A0A4R3VET0)
  2 5-aminolevulinate = porphobilinogen + 2 H2O + H(+) [RHEA:24064]
Step 2 of 4: hydroxymethylbilane synthase (EC 2.5.1.61). Genes: hemC (EV686_102594, A0A4R3VE38)
  4 porphobilinogen + H2O = hydroxymethylbilane + 4 NH4(+) [RHEA:13185]
Step 3 of 4: uroporphyrinogen-III synthase (EC 4.2.1.75). Genes: EV686_102593 (A0A4R3VE04)
  hydroxymethylbilane = uroporphyrinogen III + H2O [RHEA:18965]
Step 4 of 4: uroporphyrinogen decarboxylase (EC 4.1.1.37). Genes: hemE (EV686_10457, A0A4R3V584)
  uroporphyrinogen III + 4 H(+) = coproporphyrinogen III + 4 CO2 [RHEA:19865]

Sub-pathway: protoporphyrinogen-IX from coproporphyrinogen-III (AdoMet route)
Step 1 of 1: coproporphyrinogen dehydrogenase (EC 1.3.98.3). Genes: EV686_109100 (A0A4R3URJ4)
  coproporphyrinogen III + 2 S-adenosyl-L-methionine = protoporphyrinogen IX + 2 5'-deoxyadenosine + 2 L-methionine + 2 CO2 [RHEA:15425]

Sub-pathway: protoporphyrinogen-IX from coproporphyrinogen-III (O2 route)
Step 1 of 1: coproporphyrinogen oxidase (EC 1.3.3.3). Genes: hemF (EV686_10218, A0A4V2VS71)
  coproporphyrinogen III + O2 + 2 H(+) = protoporphyrinogen IX + 2 CO2 + 2 H2O [RHEA:18257]

Sub-pathway: protoporphyrin-IX from protoporphyrinogen-IX
Step 1 of 1. Genes: EV686_1025 (A0A4R3V831)
  protoporphyrinogen IX + 3 A = protoporphyrin IX + 3 AH2 [RHEA:62000]

Pathway: protoporphyrin-IX biosynthesis (porphyrin-containing compound metabolism) in Paracandidimonas soli.
